Glycine cleavage in Rhodothermaceae bacterium RA

Genome GCA_001518995.2 (Other_Bacteria); 5 of 5 orthologous groups present.

- GcvP1, Glycine cleavage system protein P (pyridoxal-binding), N-terminal domain (COG0403; EC 1.4.4.2): AWN76_014285 (ARA94207.1, 965 aa)
- GcvP2, Glycine cleavage system protein P (pyridoxal-binding), C-terminal domain (COG1003; EC 1.4.4.2): AWN76_014285 (ARA94207.1, 965 aa)
- GcvT, Glycine cleavage system protein T (aminomethyltransferase) (COG0404; EC 2.1.2.10): AWN76_000185 (ARA91737.1, 373 aa)
- GcvH, Glycine cleavage system protein H (lipoate-binding) (COG0509): AWN76_007665 (ARA93046.1, 127 aa)
- Lpd, Dihydrolipoyl dehydrogenase (COG1249; EC 1.8.1.4): AWN76_004595 (ARA92518.1, 474 aa), AWN76_012045 (ARA93817.1, 558 aa), AWN76_013440 (ARA94056.1, 490 aa)
